# Protein export - Trueperella bernardiae
KEGG pathway tber03060
Organism: Trueperella bernardiae (Prokaryotes > Bacteria > Actinomycetota > Trueperella)
Genes are placed on KEGG's reference pathway by orthology. The organism may not use every step.
Only part of this genome's gene assignments is listed here.
Class: Genetic Information Processing > Folding, sorting and degradation

The protein export is the active transport of proteins from the cytoplasm to the exterior of the cell, or to the periplasmic compartment in Gram-negative bacteria. The sec dependent pathway is the general protein export system that transports newly synthesized proteins into or across the cell membrane. The translocation channel is formed from a conserved trimeric membrane protein complex, called the Sec61/SecY complex. The twin-arginine translocation (Tat) pathway is another protein transport system that transports folded proteins in bacteria, archaea, and chloroplasts. Many Tat systems comprise three functionally different membrane proteins, TatA, TatB, and TatC, but TatA and TatE seem to have overlapping functions, with TatA having by far the more important role.

Genes:
secA (QPC17_07015): preprotein translocase subunit SecA [K03070; EC 7.4.2.8]
secD (QPC17_04080): preprotein translocase subunit SecD [K03072]
secE (QPC17_01870): preprotein translocase subunit SecE [K03073]
secF (QPC17_04085): preprotein translocase subunit SecF [K03074]
secG (QPC17_04445): preprotein translocase subunit SecG [K03075]
secY (QPC17_02055): preprotein translocase subunit SecY [K03076]
lepB (QPC17_02960): signal peptidase I [K03100; EC 3.4.21.89]
lspA (QPC17_03420): signal peptidase II [K03101; EC 3.4.23.36]
ffh (QPC17_02920): signal recognition particle subunit SRP54 [K03106; EC 3.6.5.4]
ftsY (QPC17_02915): fused signal recognition particle receptor [K03110]
tatC (QPC17_03505): sec-independent protein translocase protein TatC [K03118]
yajC (QPC17_04075): preprotein translocase subunit YajC [K03210]
yidC (QPC17_08855): YidC/Oxa1 family membrane protein insertase [K03217]
